A KEGG organism pathway
Organism: Denitrovibrio acetiphilus (Prokaryotes > Bacteria > Deferribacterota > Denitrovibrio)
Derived from the reference map by orthology, which does not show that the pathway is active here.

Genes
  Dacet_2833: DNA mismatch repair protein MutS [K03555]
  Dacet_1157: DNA mismatch repair protein MutS domain protein [K07456]
  Dacet_1767: DNA mismatch repair protein MutL [K03572]
  Dacet_2392: UvrD/REP helicase [K03657; EC 5.6.2.4]
  Dacet_1762: exodeoxyribonuclease VII, large subunit [K03601; EC 3.1.11.6]
  Dacet_1902: exodeoxyribonuclease VII, small subunit [K03602; EC 3.1.11.6]
  Dacet_0520: single-stranded-DNA-specific exonuclease RecJ [K07462; EC 3.1.-.-]
  Dacet_0598: single-strand binding protein [K03111]
  Dacet_0007: single-strand binding protein [K03111]
  Dacet_0695: single-strand binding protein [K03111]
  Dacet_0043: DNA polymerase III, alpha subunit [K02337; EC 2.7.7.7]
  Dacet_2869: DNA polymerase III, beta subunit [K02338; EC 2.7.7.7]
  Dacet_0095: DNA polymerase III, subunits gamma and tau [K02343; EC 2.7.7.7]
  Dacet_1234: DNA polymerase III delta [K02340; EC 2.7.7.7]
  Dacet_2365: DNA-directed DNA polymerase [K02341; EC 2.7.7.7]
  Dacet_1858: DNA polymerase III, epsilon subunit [K02342; EC 2.7.7.7]
  Dacet_1757: DNA polymerase III, epsilon subunit [K02342; EC 2.7.7.7]
  Dacet_2306: DNA ligase, NAD-dependent [K01972; EC 6.5.1.2]

Name of this pathway: Mismatch repair - Denitrovibrio acetiphilus
KEGG pathway dap03430
Class: Genetic Information Processing > Replication and repair
